Organism: Reticulibacter mediterranei. Proteins placed by automatic annotation (unreviewed entries).

Sub-pathway: iminoaspartate from L-aspartate (oxidase route)
Step 1 of 1: L-aspartate oxidase (EC 1.4.3.16). Genes: nadB_2 (KSF_073190, A0A8J3IME5), nadB_1 (KSF_062430, A0A8J3ISN9)
  L-aspartate + O2 = iminosuccinate + H2O2 [RHEA:25876]

Sub-pathway: nicotinate D-ribonucleotide from nicotinate
Step 1 of 1: nicotinate phosphoribosyltransferase (EC 6.3.4.21). Genes: pncB2 (KSF_068390, A0A8J3ILN2)
  5-phospho-alpha-D-ribose 1-diphosphate + nicotinate + ATP + H2O = nicotinate beta-D-ribonucleotide + ADP + phosphate + diphosphate [RHEA:36163]

Sub-pathway: quinolinate from iminoaspartate
Step 1 of 1: quinolinate synthase (EC 2.5.1.72). Genes: nadA (KSF_062410, A0A8J3IPI6)
  iminosuccinate + dihydroxyacetone phosphate = quinolinate + phosphate + 2 H2O + H(+) [RHEA:25888]

Sub-pathway: nicotinate D-ribonucleotide from quinolinate
Step 1 of 1: nicotinate-nucleotide diphosphorylase (carboxylating) (EC 2.4.2.19). Genes: nadC_1 (KSF_062420, A0A8J3IIM5), nadC_2 (KSF_073200, A0A8J3IV07)
  nicotinate beta-D-ribonucleotide + CO2 + diphosphate = quinolinate + 5-phospho-alpha-D-ribose 1-diphosphate + 2 H(+) [RHEA:12733]

Sub-pathway: deamido-NAD(+) from nicotinate D-ribonucleotide
Step 1 of 1: nicotinate-nucleotide adenylyltransferase (EC 2.7.7.18). Genes: nadD (KSF_057280, A0A8J3N4T7)
  nicotinate beta-D-ribonucleotide + ATP + H(+) = deamido-NAD(+) + diphosphate [RHEA:22860]

Sub-pathway: NAD(+) from deamido-NAD(+) (L-Gln route)
Step 1 of 1: NAD(+) synthase (glutamine-hydrolyzing) (EC 6.3.5.1). Genes: nadE (KSF_078400, A0A8J3N442)
  deamido-NAD(+) + L-glutamine + ATP + H2O = L-glutamate + AMP + diphosphate + NAD(+) + H(+) [RHEA:24384]

Pathway: NAD(+) biosynthesis (cofactor biosynthesis) in Reticulibacter mediterranei.
